Clusters of the STRING functional association network
Organism: Saccharopolyspora erythraea NRRL 2338

YjgF/YER057c/UK114 family, and Glycerolipid catabolic process: SACE_RS17750, estC-3, SACE_RS17760, SACE_RS17765, SACE_RS24925
Mixed, incl. Domain of unknown function DUF202, and Protease inhibitor: SACE_RS00305, SACE_RS02250, SACE_RS02255, SACE_RS02260, SACE_RS02265, SACE_RS03470, SACE_RS07090, SACE_RS16665, SACE_RS29980, SACE_RS30625, sti1-2, SACE_RS30635, SACE_RS30640
Mixed, incl. Intramembrane metalloprotease PrsW, and Protease inhibitor: SACE_RS00305, SACE_RS03470, SACE_RS07090, SACE_RS16665, SACE_RS29980
Mostly uncharacterized, incl. ADP-ribosylglycohydrolase, and Protein of unknown function DUF6545: SACE_RS02705, SACE_RS04705, SACE_RS08475, SACE_RS39040, SACE_RS08535, SACE_RS09580, SACE_RS09585, SACE_RS09985, SACE_2714, SACE_RS13555, SACE_RS13560, SACE_RS15360, SACE_RS15365, SACE_RS15370, SACE_RS15375, SACE_RS15935, SACE_RS35870, SACE_RS16360, SACE_RS16365, SACE_RS16370, SACE_RS16375, SACE_RS23340, SACE_RS23345, SACE_RS23350, cypA-7, SACE_RS24035, SACE_RS24040, SACE_RS25195, csbB, SACE_RS25915, SACE_RS27020, cdo2-2, SACE_RS29810, SACE_RS32945, SACE_RS32950, SACE_RS32955, SACE_RS35825, draG-2, cprA
Mostly uncharacterized, incl. ADP-ribosylglycohydrolase, and Protein of unknown function DUF6545: SACE_RS02705, SACE_RS04705, SACE_RS08475, SACE_RS39040, SACE_RS09580, SACE_RS09585, SACE_RS09985, SACE_2714, SACE_RS15360, SACE_RS15365, SACE_RS15370, SACE_RS15375, SACE_RS15935, SACE_RS23340, SACE_RS23345, SACE_RS23350, cypA-7, SACE_RS24035, SACE_RS24040, SACE_RS25915, SACE_RS27020, cdo2-2, SACE_RS29810, SACE_RS32945, SACE_RS32950, SACE_RS32955, SACE_RS35825, draG-2
Mostly uncharacterized, incl. Protein of unknown function DUF6545, and Methyltransferase small domain: SACE_RS04705, SACE_RS08475, SACE_RS39040, SACE_RS09985, SACE_2714, SACE_RS15360, SACE_RS15365, SACE_RS15370, SACE_RS15375, SACE_RS23340, SACE_RS23345, SACE_RS23350, cypA-7, SACE_RS24035, SACE_RS24040, SACE_RS25915, SACE_RS27020, cdo2-2, SACE_RS29810
Mixed, incl. Protein of unknown function DUF6545, and Methyltransferase small domain: SACE_RS15360, SACE_RS15365, SACE_RS15370, SACE_RS15375, SACE_RS23340, SACE_RS23345, SACE_RS23350, cypA-7
Mixed, incl. Mycothiol maleylpyruvate isomerase N-terminal domain, and SOS response: SACE_RS08475, SACE_RS39040, SACE_RS09985, SACE_2714, SACE_RS27020
ADP-ribosylglycohydrolase, and Tuberculosis necrotizing toxin: SACE_RS32945, SACE_RS32950, SACE_RS32955, SACE_RS35825, draG-2
Mostly uncharacterized, incl. Protein of unknown function DUF4383, and GtrA-like protein: SACE_RS08535, SACE_RS13555, SACE_RS13560, SACE_RS35870, SACE_RS16360, SACE_RS16365, SACE_RS16370, SACE_RS16375, SACE_RS25195, csbB, cprA
Mixed, incl. Sporulation: SACE_RS35870, SACE_RS16360, SACE_RS16365, SACE_RS16370, SACE_RS16375
Mostly uncharacterized, incl. Nuclease, putative, TT1808, and Glyoxalase-like domain, group 6: SACE_RS01400, SACE_RS02460, SACE_RS02465, SACE_RS02515, SACE_RS02520, SACE_RS02950, SACE_RS03405, SACE_RS04895, SACE_RS04995, SACE_RS05095, SACE_RS05230, SACE_RS05235, SACE_RS05245, sti1, SACE_RS09105, SACE_RS09110, SACE_RS09710, SACE_RS09715, SACE_RS11215, SACE_RS11555, SACE_RS11815, SACE_RS16185, SACE_RS16735, SACE_RS19060, SACE_RS25150, staP, SACE_RS25510, SACE_RS25775, SACE_RS27320, SACE_RS27875, cdo2, SACE_RS29660, SACE_RS31770, SACE_RS31775, SACE_RS31780, SACE_RS31925, SACE_RS32260, SACE_RS33335
Mixed, incl. Nuclease, putative, TT1808, and Peptidase S33: SACE_RS01400, SACE_RS02515, SACE_RS02520, SACE_RS02950, SACE_RS03405, SACE_RS04895, SACE_RS04995, SACE_RS05095, SACE_RS09105, SACE_RS09110, SACE_RS09710, SACE_RS09715, SACE_RS11215, SACE_RS16735, SACE_RS25150, staP, SACE_RS25510, SACE_RS27320, SACE_RS29660, SACE_RS31925, SACE_RS32260, SACE_RS33335
Mixed, incl. Nuclease, putative, TT1808, and Lipid degradation: SACE_RS01400, SACE_RS02515, SACE_RS02520, SACE_RS02950, SACE_RS03405, SACE_RS04895, SACE_RS04995, SACE_RS05095, SACE_RS09710, SACE_RS09715, SACE_RS11215, SACE_RS27320, SACE_RS29660, SACE_RS33335
Lipid degradation, and Nuclease, putative, TT1808: SACE_RS01400, SACE_RS02950, SACE_RS05095, SACE_RS11215, SACE_RS33335
Mixed, incl. Response to pH, and Dipeptidyl-peptidase activity: SACE_RS03405, SACE_RS04995, SACE_RS09710, SACE_RS09715, SACE_RS27320
Mostly uncharacterized, incl. Proteinase inhibitor I16, Streptomyces subtilisin-type inhibitor, conserved site, and Cysteine dioxygenase type I: SACE_RS02460, SACE_RS02465, sti1, SACE_RS11555, SACE_RS11815, SACE_RS16185, SACE_RS19060, SACE_RS25775, SACE_RS27875, cdo2, SACE_RS31770, SACE_RS31775, SACE_RS31780
Mixed, incl. Proteinase inhibitor I16, Streptomyces subtilisin-type inhibitor, conserved site, and Two-component regulatory system: sti1, SACE_RS11815, SACE_RS19060, SACE_RS27875, SACE_RS31770, SACE_RS31775, SACE_RS31780
Mixed, incl. Cysteine dioxygenase type I, and UbiC transcription regulator-associated: SACE_RS02460, SACE_RS02465, SACE_RS11555, SACE_RS16185, SACE_RS25775, cdo2
Mixed, incl. Mce/MlaD, and Lipid transport: SACE_RS05190, SACE_RS05195, SACE_RS05200, SACE_RS05205, SACE_RS11490, SACE_RS11495, yrbE4B, SACE_RS11505, SACE_RS11510, mce5C, SACE_RS11520, mce5E, SACE_RS11530, SACE_RS11535, SACE_RS11540, SACE_RS13520, lao2, SACE_RS19615, SACE_RS20245, SACE_RS20250, SACE_RS20255, SACE_RS20260, SACE_RS20265, SACE_RS20270, SACE_RS20275, SACE_RS20280, SACE_RS23220, SACE_RS24500, SACE_RS24515, SACE_RS36840, SACE_RS27430, SACE_RS27435, pteG, choD, SACE_RS33025, SACE_RS33030, SACE_RS33035, mce4E, mce4D, mce5C-2, mce5B, mce5A, yrbE4B-2, SACE_RS33070, SACE_RS33075
Mixed, incl. Mce/MlaD, and Permease MlaE: SACE_RS05190, SACE_RS05195, SACE_RS05200, SACE_RS05205, SACE_RS11490, SACE_RS11495, yrbE4B, SACE_RS11505, SACE_RS11510, mce5C, SACE_RS11520, mce5E, SACE_RS11530, SACE_RS11535, SACE_RS11540, SACE_RS13520, lao2, SACE_RS19615, SACE_RS23220, SACE_RS27430, SACE_RS27435, pteG, choD, SACE_RS33025, SACE_RS33030, SACE_RS33035, mce4E, mce4D, mce5C-2, mce5B, mce5A, yrbE4B-2, SACE_RS33070, SACE_RS33075
Mixed, incl. Mce/MlaD, and Permease MlaE: SACE_RS05190, SACE_RS05195, SACE_RS05200, SACE_RS05205, SACE_RS11490, SACE_RS11495, yrbE4B, SACE_RS11505, SACE_RS11510, mce5C, SACE_RS11520, mce5E, SACE_RS11530, SACE_RS11535, SACE_RS11540, SACE_RS19615, SACE_RS23220, SACE_RS33025, SACE_RS33030, SACE_RS33035, mce4E, mce4D, mce5C-2, mce5B, mce5A, yrbE4B-2, SACE_RS33070, SACE_RS33075
Mce/MlaD, and Permease MlaE: SACE_RS11495, yrbE4B, SACE_RS11505, SACE_RS11510, mce5C, SACE_RS11520, mce5E, SACE_RS11530, SACE_RS11535, SACE_RS11540, SACE_RS33025, SACE_RS33030, SACE_RS33035, mce4E, mce4D, mce5C-2, mce5B, mce5A, yrbE4B-2, SACE_RS33070, SACE_RS33075
Lipid transport, and Mce/MlaD: SACE_RS33035, mce5C-2, mce5B, mce5A, yrbE4B-2, SACE_RS33070, SACE_RS33075
Mce/MlaD, and Permease MlaE: SACE_RS11495, yrbE4B, SACE_RS11505, SACE_RS11510, mce5C, mce5E, SACE_RS11530, SACE_RS11535
Mixed, incl. Electron transfer flavoprotein domain, and Acyl-CoA dehydrogenase, C-terminal domain: SACE_RS00070, acd, stcD, fadE22, SACE_RS13395, SACE_RS16725, fadE24, fadH, fixB, fixA
Electron transfer flavoprotein domain, and NADH:flavin oxidoreductase / NADH oxidase family: acd, stcD, fadH, fixB, fixA
Mixed, incl. Peptidyl-glutamine methylation, and Glutamate biosynthetic process: SACE_RS20245, SACE_RS20250, SACE_RS20255, SACE_RS20260, SACE_RS20265, SACE_RS20270
Mostly uncharacterized, incl. Zinc finger, SWIM-type, and SNF2, N-terminal: SACE_RS01610, SACE_RS01625, SACE_RS01630, SACE_RS01635, SACE_RS02695, SACE_RS02700, SACE_RS07370, SACE_RS07900, helZ, SACE_RS07915, SACE_RS07920, SACE_RS12415, SACE_RS13005, SACE_RS13190, SACE_RS13460, SACE_RS38550, SACE_RS13795, SACE_RS13800, SACE_RS14985, helZ2, SACE_RS15520, SACE_RS16820, SACE_RS20470, SACE_RS22575, SACE_RS23490, SACE_RS25950, SACE_RS26280, SACE_RS30015, SACE_RS31380, SACE_RS34130, SACE_RS34865
Mostly uncharacterized, incl. WD repeat, and EF-hand domain: SACE_RS01610, SACE_RS01625, SACE_RS01630, SACE_RS01635, SACE_RS02695, SACE_RS02700, SACE_RS07370, SACE_RS12415, SACE_RS13005, SACE_RS13190, SACE_RS13460, SACE_RS38550, SACE_RS13795, SACE_RS13800, SACE_RS15520, SACE_RS16820, SACE_RS20470, SACE_RS22575, SACE_RS23490, SACE_RS25950, SACE_RS26280, SACE_RS30015, SACE_RS31380, SACE_RS34130
Mixed, incl. WD repeat, and EF-hand domain: SACE_RS01610, SACE_RS01625, SACE_RS01630, SACE_RS01635, SACE_RS07370, SACE_RS12415, SACE_RS13005, SACE_RS13190, SACE_RS13460, SACE_RS15520, SACE_RS16820, SACE_RS20470, SACE_RS22575, SACE_RS23490, SACE_RS25950, SACE_RS30015, SACE_RS31380, SACE_RS34130
Mixed, incl. WD repeat, and EF-hand domain: SACE_RS07370, SACE_RS12415, SACE_RS13005, SACE_RS13190, SACE_RS13460, SACE_RS15520, SACE_RS16820, SACE_RS20470, SACE_RS22575, SACE_RS23490, SACE_RS25950, SACE_RS30015, SACE_RS34130
Mixed, incl. WD repeat, and EF-hand domain: SACE_RS12415, SACE_RS13005, SACE_RS13190, SACE_RS15520, SACE_RS16820, SACE_RS23490, SACE_RS30015, SACE_RS34130
Mixed, incl. Coenzyme A pyrophosphatase, and Peptidase S1C: SACE_RS01610, SACE_RS01625, SACE_RS01630, SACE_RS01635, SACE_RS31380
Zinc finger, SWIM-type, and SNF2, N-terminal: SACE_RS07900, helZ, SACE_RS14985, helZ2, SACE_RS34865
Mixed, incl. Acyl-CoA desaturase, and Mycolic acid cyclopropane synthase: SACE_RS00710, cpdA, SACE_RS04040, trhA, SACE_RS09735, cya, SACE_RS09750, SACE_RS09755, SACE_RS09760, SACE_RS32485, SACE_RS32490, SACE_RS32495, SACE_RS32500, SACE_RS32505, SACE_RS32525
Mixed, incl. Mycolic acid cyclopropane synthase, and KAT8 regulatory NSL complex subunit 3/Testis-expressed sequence 30 protein: SACE_RS32485, SACE_RS32490, SACE_RS32495, SACE_RS32500, SACE_RS32505
Mixed, incl. Mycolic acid cyclopropane synthase, and Cyclic nucleotide metabolic process: SACE_RS00710, cpdA, SACE_RS09735, cya, SACE_RS09750, SACE_RS09755, SACE_RS09760
Mixed, incl. TAP-like protein, and Peptidoglycan catabolic process: SACE_RS00620, SACE_RS01160, SACE_RS02475, SACE_RS02575, SACE_RS03315, SACE_RS04120, SACE_RS04125, SACE_RS07315, SACE_RS07495, slpD, SACE_RS10125, lamA1, slpD-2, SACE_RS13440, SACE_RS13550, SACE_RS13865, SACE_RS13870, SACE_RS14155, SACE_RS15225, SACE_RS15340, slpD-3, SACE_RS15820, yurI, SACE_3719, SACE_RS18030, galE1, SACE_RS18240, SACE_RS20540, SACE_RS21155, SACE_RS23735, SACE_RS24095, SACE_RS25800, SACE_RS35895, SACE_RS26080, SACE_RS26085, SACE_RS26090, slpD-4, SACE_RS28010, SACE_RS28210, SACE_RS28235, SACE_RS28520, SACE_RS30420, SACE_RS31300, SACE_RS33320, SACE_RS33995, SACE_RS34450, SACE_RS34455, SACE_RS34635, slpE, xylR-2
Mixed, incl. TAP-like protein, and Peptidoglycan muralytic activity: SACE_RS00620, SACE_RS01160, SACE_RS02475, SACE_RS02575, SACE_RS03315, SACE_RS04120, SACE_RS04125, SACE_RS07495, slpD, SACE_RS10125, lamA1, slpD-2, SACE_RS13440, SACE_RS13550, SACE_RS14155, SACE_RS15340, slpD-3, SACE_RS15820, yurI, SACE_RS20540, SACE_RS21155, SACE_RS23735, SACE_RS24095, SACE_RS26080, SACE_RS26085, SACE_RS26090, slpD-4, SACE_RS28010, SACE_RS28210, SACE_RS28235, SACE_RS28520, SACE_RS30420, SACE_RS31300, SACE_RS33320, SACE_RS33995, SACE_RS34450, SACE_RS34455, SACE_RS34635, slpE, xylR-2
